# Naphthalene degradation - Actinoplanes missouriensis
KEGG pathway ams00626
Organism: Actinoplanes missouriensis (Prokaryotes > Bacteria > Actinomycetota > Actinoplanes)
Projected from a reference pathway through KEGG orthologs, so not all of it need apply to this organism.
Class: Metabolism > Xenobiotics biodegradation and metabolism

Reactions:
  1-Hydroxymethylnaphthalene => 1-Naphthaldehyde. 1-Hydroxymethylnaphthalene + NAD+ <=> 1-Naphthaldehyde + NADH + H+ (R06917, EC 1.1.1.1). Catalysed by S-(hydroxymethyl)glutathione dehydrogenase / alcohol dehydrogenase: AMIS_21790, AMIS_31830; acetaldehyde dehydrogenase / alcohol dehydrogenase: AMIS_7250; alcohol dehydrogenase, propanol-preferring: AMIS_21590, AMIS_43130, AMIS_46280, AMIS_58950.
  (2-Naphthyl)methanol => 2-Naphthaldehyde. (2-Naphthyl)methanol + NAD+ <=> 2-Naphthaldehyde + NADH + H+ (R06927, EC 1.1.1.1). Catalysed by S-(hydroxymethyl)glutathione dehydrogenase / alcohol dehydrogenase: AMIS_21790, AMIS_31830; acetaldehyde dehydrogenase / alcohol dehydrogenase: AMIS_7250; alcohol dehydrogenase, propanol-preferring: AMIS_21590, AMIS_43130, AMIS_46280, AMIS_58950.
